Organism: Pan paniscus
Source: Rat Genome Database Pathway Ontology annotations
Evidence codes: ISO sequence orthology

Genes annotated directly (12):
- BAG1 (BAG cochaperone 1): ISO PMID:25724482
- CTSB (cathepsin B): ISO PMID:24323530
- CTSD (cathepsin D): ISO PMID:24323530
- CTSL (cathepsin L): ISO PMID:24323530
- DNAJB1 (DnaJ heat shock protein family (Hsp40) member B1): ISO PMID:25724482
- EEF1A1 (eukaryotic translation elongation factor 1 alpha 1): ISO PMID:24281265
- GFAP (glial fibrillary acidic protein): ISO PMID:24281265
- HSP90AA1 (heat shock protein 90 alpha family class A member 1): ISO PMID:25724482
- HSPA8 (heat shock protein family A (Hsp70) member 8): ISO PMID:24281265
- LAMP2 (lysosome associated membrane protein 2): ISO PMID:24281265
- ST13 (ST13 Hsp70 interacting protein): ISO PMID:25724482
- STIP1 (stress induced phosphoprotein 1): ISO PMID:25724482

Pathway: chaperone mediated autophagy pathway
Chaperone-mediated autophagy is a specific and selective pathway whereby chaperone complexes recognize substrates bearing a recognition sequence forming a chaperone/substrate complex recognized by translocators.
Identifier: PW:0002401
Parent terms: is a cellular autophagy pathway
